Gut microbiome atlas model msp_0509: Fatty acid elongation
Organism: Evtepia gabavorus (metagenomic species pangenome msp_0509)
7 reactions.
The model file names no subsystems; reactions are grouped by the subsystem or pathway that their identifiers have in BiGG, VMH, KEGG or MetaCyc, so a group may be only a fragment of its pathway.

1. Acetyl-CoA:acetyl-CoA C-acetyltransferase (rxn00874), EC 2.3.1.9, 2.3.1.16
   CoA + 3-Oxohexanoyl-CoA → Acetyl-CoA + Butyryl-CoA  (cytosol)

2. (S)-3-Hydroxydodecanoyl-CoA hydro-lyase (rxn02911), EC 4.2.1.17, 4.2.1.74
   (S)-3-Hydroxydodecanoyl-CoA ⇌ H2O + (2E)-Dodecenoyl-CoA  (cytosol)

3. (S)-3-Hydroxyhexadecanoyl-CoA hydro-lyase (rxn03240), EC 4.2.1.17, 4.2.1.74
   (S)-3-Hydroxyhexadecanoyl-CoA ⇌ H2O + (2E)-Hexadecenoyl-CoA  (cytosol)

4. (S)-3-Hydroxytetradecanoyl-CoA hydro-lyase (rxn03241), EC 4.2.1.17, 4.2.1.74
   (S)-3-Hydroxytetradecanoyl-CoA ⇌ H2O + (2E)-Tetradecenoyl-CoA  (cytosol)

5. (S)-Hydroxydecanoyl-CoA hydro-lyase (rxn03245), EC 4.2.1.17, 4.2.1.74
   (S)-Hydroxydecanoyl-CoA ⇌ H2O + (2E)-Decenoyl-CoA  (cytosol)

6. (S)-Hydroxyoctanoyl-CoA hydro-lyase (rxn03247), EC 4.2.1.17, 4.2.1.74
   (S)-Hydroxyoctanoyl-CoA ⇌ H2O + (2E)-Octenoyl-CoA  (cytosol)

7. (S)-Hydroxyhexanoyl-CoA hydro-lyase (rxn03250), EC 4.2.1.17, 4.2.1.74
   (S)-Hydroxyhexanoyl-CoA ⇌ H2O + (2E)-Hexenoyl-CoA  (cytosol)